A KEGG organism pathway
Organism: Candidatus Accumulibacter cognatus (Prokaryotes > Bacteria > Betaproteobacteria > Accumulibacter)
Projected from a reference pathway through KEGG orthologs, so not all of it need apply to this organism.
Only part of this genome's gene assignments is listed here.

## Reactions
  sn-Glycerol 3-phosphate => 1-Acyl-sn-glycerol 3-phosphate. sn-Glycerol 3-phosphate + Acyl-CoA <=> 1-Acyl-sn-glycerol 3-phosphate + CoA (R00851, EC 2.3.1.15). Catalysed by glycerol-3-phosphate O-acyltransferase: plsB (HWD57_03980).
  Glycerol => sn-Glycerol 3-phosphate. ATP + Glycerol <=> ADP + sn-Glycerol 3-phosphate (R00847, EC 2.7.1.30). Catalysed by glycerol kinase: glpK (HWD57_03850).
  Acyl phosphate + sn-Glycerol 3-phosphate => 1-Acyl-sn-glycerol 3-phosphate. Acyl phosphate + sn-Glycerol 3-phosphate <=> 1-Acyl-sn-glycerol 3-phosphate + Orthophosphate (R12241, EC 2.3.1.275). Catalysed by acyl phosphate:glycerol-3-phosphate acyltransferase: plsY (HWD57_14360).
  Acyl-[acyl-carrier protein] => Acyl phosphate. Acyl-[acyl-carrier protein] + Orthophosphate <=> Acyl phosphate + Acyl-carrier protein (R12240, EC 2.3.1.274). Catalysed by phosphate acyltransferase: plsX (HWD57_07565).

This pathway is Glycerolipid metabolism - Candidatus Accumulibacter cognatus.
KEGG pathway acog00561
Class: Metabolism > Lipid metabolism
